L-lysine biosynthesis via DAP pathway in Natrinema limicola JCM 13563

Class: Amino-acid biosynthesis. Proteins placed by automatic annotation (unreviewed entries).

Sub-pathway: (S)-tetrahydrodipicolinate from L-aspartate
Step 1 of 4: aspartate kinase (EC 2.7.2.4). Genes: C476_12656 (M0C7R5)
  L-aspartate + ATP = 4-phospho-L-aspartate + ADP [RHEA:23776]
Step 3 of 4: 4-hydroxy-tetrahydrodipicolinate synthase (EC 4.3.3.7). Genes: dapA (C476_01555, M0CT21), C476_01137 (M0CUE7)
  L-aspartate 4-semialdehyde + pyruvate = (2S,4S)-4-hydroxy-2,3,4,5-tetrahydrodipicolinate + H2O + H(+) [RHEA:34171]
Step 4 of 4: 4-hydroxy-tetrahydrodipicolinate reductase (EC 1.17.1.8). Genes: dapB (C476_01550, M0CQP0)
  (S)-2,3,4,5-tetrahydrodipicolinate + NADP(+) + H2O = (2S,4S)-4-hydroxy-2,3,4,5-tetrahydrodipicolinate + NADPH + H(+) [RHEA:35331]
  (S)-2,3,4,5-tetrahydrodipicolinate + NAD(+) + H2O = (2S,4S)-4-hydroxy-2,3,4,5-tetrahydrodipicolinate + NADH + H(+) [RHEA:35323]

Sub-pathway: DL-2,6-diaminopimelate from LL-2,6-diaminopimelate
Step 1 of 1: diaminopimelate epimerase (EC 5.1.1.7). Genes: dapF (C476_01535, M0CSD1)
  (2S,6S)-2,6-diaminopimelate = meso-2,6-diaminopimelate [RHEA:15393]

Sub-pathway: L-lysine from DL-2,6-diaminopimelate
Step 1 of 1: diaminopimelate decarboxylase (EC 4.1.1.20). Genes: lysA (C476_01540, M0CUI3)
  meso-2,6-diaminopimelate + H(+) = L-lysine + CO2 [RHEA:15101]
